MapMan bin: Protein homeostasis > ubiquitin-proteasome system > ubiquitin-fold protein deconjugation > SUMO deconjugation > protease (SPF)
Species: Eragrostis curvula
Database: MapMan bin assignment (PLAZA 5.0)
Identifier: 19.2.3.2.2
Parent bin: Protein homeostasis > ubiquitin-proteasome system > ubiquitin-fold protein deconjugation > SUMO deconjugation

Genes assigned to this bin (1):
- EJB05_03428
